A KEGG organism pathway
Organism: Momordica charantia (bitter melon) (Eukaryotes > Plants > Eudicots > Cucumber family)
Genes are placed on KEGG's reference pathway by orthology. The organism may not use every step.

Reactions:
  L-Selenocysteine => L-Alanine + Hydrogen selenide. L-Selenocysteine + Reduced acceptor <=> Hydrogen selenide + L-Alanine + Acceptor (R03599, EC 4.4.1.16). Catalysed by cysteine desulfurase / selenocysteine lyase: CPNIFS (111020663).
  Selenate => Adenylyl selenate. ATP + Selenate <=> Diphosphate + Adenylyl selenate (R04929, EC 2.7.7.4). Catalysed by 3'-phosphoadenosine 5'-phosphosulfate synthase: APS2 (111006556), APS1 (111009330), 111009889.
  L-Selenocystathionine => Selenohomocysteine. L-Selenocystathionine + H2O <=> Selenohomocysteine + Ammonia + Pyruvate (R04941, EC 4.4.1.13). Catalysed by cysteine-S-conjugate beta-lyase: CBL (111021298).
  Selenohomocysteine => L-Selenomethionine. Selenohomocysteine + 5-Methyltetrahydropteroyltri-L-glutamate <=> L-Selenomethionine + Tetrahydropteroyltri-L-glutamate (R09365, EC 2.1.1.14). Catalysed by 5-methyltetrahydropteroyltriglutamate--homocysteine methyltransferase: 111016496, 111021702, 111022481.
  L-Selenomethionine => Methaneselenol. L-Selenomethionine + H2O <=> Methaneselenol + Ammonia + 2-Oxobutanoate (R04770, EC 4.4.1.11). Catalysed by methionine-gamma-lyase: 111014781, 111026086.
  L-Selenomethionine <=> Se-Methylselenomethionine. S-Adenosyl-L-methionine + L-Selenomethionine <=> S-Adenosyl-L-homocysteine + Se-Methylselenomethionine (R04772, EC 2.1.1.12). Catalysed by methionine S-methyltransferase: MMT (111008456).
  L-Selenomethionine => Selenomethionyl-tRNA(Met). ATP + L-Selenomethionine + tRNA(Met) <=> AMP + Diphosphate + Selenomethionyl-tRNA(Met) (R04773, EC 6.1.1.10). Catalysed by methionyl-tRNA synthetase: OVA1 (111006379), 111009713, 111017803.
  Selenite => Hydrogen selenide. Hydrogen selenide + 3 NADP+ + 3 H2O <=> Selenite + 3 NADPH + 5 H+ (R03596, EC 1.8.1.9). Catalysed by thioredoxin reductase (NADPH): NTRB (111005701), NTRC (111020020), 111024809.
  Methylselenic acid => Methaneselenol. 2 NADPH + 2 H+ + Methylselenic acid <=> 2 NADP+ + 2 H2O + Methaneselenol (R09372, EC 1.8.1.9). Catalysed by thioredoxin reductase (NADPH): NTRB, NTRC, 111024809.

Compounds on the reference map, across all species:
Protein; L-Alanine; Hydrogen selenide; Dimethyl selenide; Selenophosphoric acid; L-Selenomethionine; Selenomethionyl-tRNA(Met); Selenite; Adenylyl selenate; L-Selenocysteine; Se-Methyl-L-selenocysteine; Se-Methylselenomethionine; gamma-Glutamyl-Se-methylselenocysteine; Selenate; Selenohomocysteine; L-Selenocystathionine; Methaneselenol; L-Seryl-tRNA(Sec); L-Selenocysteinyl-tRNA(Sec); O-Phosphoseryl-tRNA(Sec); Selenodiglutathione; Glutathioselenol; Trimethylselenonium; 1-Methylseleno-N-acetyl-D-galactosamine; Methylselenic acid; Methylselenopyruvate; Methylselenocysteine Se-oxide

The pathway described above: Selenocompound metabolism - Momordica charantia (bitter melon)
KEGG pathway mcha00450
Class: Metabolism > Metabolism of other amino acids
